Organism: Trochodendron aralioides
Source: MapMan bin assignment (PLAZA 5.0)

Genes assigned to this bin (3):
- TAR369G0672
- TAR623G0538
- TAR633G2449

MapMan bin: RNA biosynthesis > RNA polymerase II-dependent transcription > transcription elongation > PAF1C transcription initiation and elongation complex > component ELF7/PAF1
Identifier: 15.3.5.1.1
Parent bin: RNA biosynthesis > RNA polymerase II-dependent transcription > transcription elongation > PAF1C transcription initiation and elongation complex
